A KEGG organism pathway
Organism: Marinitoga piezophila (Prokaryotes > Bacteria > Thermotogota > Marinitoga)
Derived from the reference map by orthology, which does not show that the pathway is active here.

[Reactions]
* Ubiquinone + NADH + H+ => Ubiquinol + NAD+. Ubiquinone + NADH + H+ + 4 H+ <=> Ubiquinol + NAD+ + 4 H+ (R11945, EC 7.1.1.2). Catalysed by NADH-quinone oxidoreductase subunit B: Marpi_0622; NADH-quinone oxidoreductase subunit C: Marpi_0623; NADH-quinone oxidoreductase subunit D: Marpi_0624; NADH-quinone oxidoreductase subunit E: Marpi_1015; NADH-quinone oxidoreductase subunit F: Marpi_1014; NADH-quinone oxidoreductase subunit G: Marpi_1013, Marpi_1894; NADH-quinone oxidoreductase subunit H: Marpi_0621.

[Other genes on the map]
* Marpi_1593: proton translocating ATP synthase, F1 alpha subunit [K02111; EC 7.1.2.2, 7.2.2.1]
* Marpi_1595: ATP synthase, F1 beta subunit [K02112; EC 7.1.2.2, 7.2.2.1]
* Marpi_1594: ATP synthase, F1 gamma subunit [K02115]
* Marpi_1592: ATP synthase, F1 delta subunit [K02113]
* Marpi_1596: ATP synthase, F1 epsilon subunit [K02114]
* Marpi_1589: F0F1-type ATP synthase, alpha subunit [K02108]
* Marpi_1591: ATP synthase, F0 subunit b [K02109]
* Marpi_1590: ATP synthase, F0 subunit c [K02110]
* Marpi_0562: archaeal/vacuolar-type H+-ATPase subunit A [K02117; EC 7.1.2.2, 7.2.2.1]
* Marpi_0561: archaeal/vacuolar-type H+-ATPase subunit B [K02118]
* Marpi_0567: archaeal/vacuolar-type H+-ATPase subunit C [K02119]
* Marpi_0560: H(+)-transporting ATP synthase, vacuolar type, subunit D [K02120]
* Marpi_0564: archaeal/vacuolar-type H+-ATPase subunit F [K02122]
* Marpi_0568: hypothetical protein [K02107]
* Marpi_0566: archaeal/vacuolar-type H+-ATPase subunit I [K02123]
* Marpi_0565: F0F1-type ATP synthase, subunit c/archaeal/vacuolar-type H+-ATPase, subunit K [K02124]
* Marpi_0250: inorganic pyrophosphatase/exopolyphosphatase [K15986; EC 3.6.1.1]

The pathway described above: Oxidative phosphorylation - Marinitoga piezophila
KEGG pathway mpz00190
Class: Metabolism > Energy metabolism

[Modules complete in this genome]
* F-type ATPase, prokaryotes and chloroplasts (M00157)
